Urea cycle in Saltatorellus ferox

Class: Nitrogen metabolism. Proteins placed by automatic annotation (unreviewed entries).

Sub-pathway: L-ornithine and urea from L-arginine
Step 1 of 1: arginase (EC 3.5.3.1). Genes: rocF (Poly30_31640, A0A518EU66)
  L-arginine + H2O = urea + L-ornithine [RHEA:20569]
